Leuconostoc citreum VUB-19M7

Carbohydrate-active enzymes of this genome, by CAZy family (locus or protein name [GenBank protein]).
Taxonomy ID: 33964
Lineage: cellular organisms; Bacteria; Bacillati; Bacillota; Bacilli; Lactobacillales; Lactobacillaceae; Leuconostoc
Glycoside Hydrolases (GH) in 25 proteins; GlycosylTransferases (GT) in 29 proteins; Polysaccharide Lyases (PL) in 1 proteins; Carbohydrate Esterases (CE) in 1 proteins; Carbohydrate-Binding Modules (CBM) in 3 proteins

GH1
  LCVUB19M7_LCITREUM_VUB19M7_01759 (Bgla_2) [CAN9047770.1]
  LCVUB19M7_LCITREUM_VUB19M7_01783 (BglH) [CAN9047842.1]
  LCVUB19M7_LCITREUM_VUB19M7_00920 (Bgla_1) [CAN9045526.1]
GH2
  LCVUB19M7_LCITREUM_VUB19M7_01699 (LacZ) [CAN9047590.1]
GH8
  LCVUB19M7_LCITREUM_VUB19M7_00015 [CAN9044141.1]
GH13
  LCVUB19M7_LCITREUM_VUB19M7_01526 (Mall_2) [CAN9047069.1]
  LCVUB19M7_LCITREUM_VUB19M7_00284 (Gtfa_1) [CAN9044409.1]
  LCVUB19M7_LCITREUM_VUB19M7_01528 (Mall_3) [CAN9047075.1]
  LCVUB19M7_LCITREUM_VUB19M7_01203 [CAN9046124.1]
  LCVUB19M7_LCITREUM_VUB19M7_00486 (Mall_1) [CAN9044754.1]
  LCVUB19M7_LCITREUM_VUB19M7_01684 (Mall_4) [CAN9047545.1]
GH25
  LCVUB19M7_LCITREUM_VUB19M7_00559 [CAN9044900.1]
GH32
  LCVUB19M7_LCITREUM_VUB19M7_00137 (ScrB) [CAN9044262.1]
GH65
  LCVUB19M7_LCITREUM_VUB19M7_01607 (Malp_2) [CAN9047314.1]
  LCVUB19M7_LCITREUM_VUB19M7_01523 (Malp_1) [CAN9047060.1]
  LCVUB19M7_LCITREUM_VUB19M7_00462 (TrepP) [CAN9044714.1]
GH70
  LCVUB19M7_LCITREUM_VUB19M7_00446 (Gtfc_2) [CAN9044682.1]
  LCVUB19M7_LCITREUM_VUB19M7_00324 [CAN9044449.1]
  LCVUB19M7_LCITREUM_VUB19M7_00927 (Gtfc_3) [CAN9045540.1]
  LCVUB19M7_LCITREUM_VUB19M7_00246 (Gtfc_1) (fragment) [CAN9044371.1]
GH73
  LCVUB19M7_LCITREUM_VUB19M7_01332 (LytG) [CAN9046496.1]
  LCVUB19M7_LCITREUM_VUB19M7_01518 [CAN9047045.1]
  LCVUB19M7_LCITREUM_VUB19M7_01082 (MltG) [CAN9045821.1]
GH104
  LCVUB19M7_LCITREUM_VUB19M7_00004 [CAN9044130.1]
GT2
  LCVUB19M7_LCITREUM_VUB19M7_00016 [CAN9044142.1]
  LCVUB19M7_LCITREUM_VUB19M7_00156 (YfdH) [CAN9044281.1]
  LCVUB19M7_LCITREUM_VUB19M7_00154 [CAN9044279.1]
  LCVUB19M7_LCITREUM_VUB19M7_00227 [CAN9044352.1]
  LCVUB19M7_LCITREUM_VUB19M7_00230 [CAN9044355.1]
  LCVUB19M7_LCITREUM_VUB19M7_00229 (ArnC) [CAN9044354.1]
  LCVUB19M7_LCITREUM_VUB19M7_00379 [CAN9044550.1]
  LCVUB19M7_LCITREUM_VUB19M7_01741 (YkoT) [CAN9047716.1]
  LCVUB19M7_LCITREUM_VUB19M7_01742 [CAN9047719.1]
  LCVUB19M7_LCITREUM_VUB19M7_00318 (fragment) [CAN9044443.1]
  LCVUB19M7_LCITREUM_VUB19M7_00375 [CAN9044542.1]
GT4
  LCVUB19M7_LCITREUM_VUB19M7_00695 (Gtfa_3) [CAN9045122.1]
  LCVUB19M7_LCITREUM_VUB19M7_00234 [CAN9044359.1]
  LCVUB19M7_LCITREUM_VUB19M7_00776 (PglH) [CAN9045278.1]
  LCVUB19M7_LCITREUM_VUB19M7_01227 (DgS) [CAN9046196.1]
  LCVUB19M7_LCITREUM_VUB19M7_00231 (EpsF) [CAN9044356.1]
  LCVUB19M7_LCITREUM_VUB19M7_00503 (Gtfa_2) [CAN9044788.1]
  LCVUB19M7_LCITREUM_VUB19M7_00233 [CAN9044358.1]
  LCVUB19M7_LCITREUM_VUB19M7_01226 [CAN9046193.1]
GT8
  LCVUB19M7_LCITREUM_VUB19M7_01059 (GspA) [CAN9045775.1]
GT28
  LCVUB19M7_LCITREUM_VUB19M7_01386 (MurG) [CAN9046657.1]
GT51
  LCVUB19M7_LCITREUM_VUB19M7_01826 (PbpF) [CAN9047971.1]
  LCVUB19M7_LCITREUM_VUB19M7_01458 (PonA) [CAN9046869.1]
GT111
  LCVUB19M7_LCITREUM_VUB19M7_00159 [CAN9044284.1]
GT113
  LCVUB19M7_LCITREUM_VUB19M7_00502 (Gtf3_1) [CAN9044786.1]
  LCVUB19M7_LCITREUM_VUB19M7_01190 (Gtf3_2) [CAN9046085.1]
GT119
  LCVUB19M7_LCITREUM_VUB19M7_01345 (FtsW) [CAN9046534.1]
  LCVUB19M7_LCITREUM_VUB19M7_01011 (RodA) [CAN9045700.1]
GT125
  LCVUB19M7_LCITREUM_VUB19M7_00228 [CAN9044353.1]
PL1
  LCVUB19M7_LCITREUM_VUB19M7_01756 (PeL) [CAN9047761.1]
CE9
  LCVUB19M7_LCITREUM_VUB19M7_00438 (NagA) [CAN9044668.1]
CBM50+CBM50
  LCVUB19M7_LCITREUM_VUB19M7_01044 [CAN9045746.1]
  LCVUB19M7_LCITREUM_VUB19M7_01042 [CAN9045742.1]
CBM50+GHnc
  LCVUB19M7_LCITREUM_VUB19M7_00703 [CAN9045136.1]